EMBL GEMs Tersicoccus phoenicis DSM 30849: Tyrosine, Tryptophan, and Phenylalanine Metabolism
Organism: Tersicoccus phoenicis DSM 30849
19 reactions and 22 genes.
The model file names no subsystems; reactions are grouped by the subsystem or pathway that their identifiers have in BiGG, VMH, KEGG or MetaCyc, so a group may be only a fragment of its pathway.

1. 3-deoxy-D-arabino-heptulosonate 7-phosphate synthetase, EC 2.5.1.54
   D-Erythrose 4-phosphate + H2O + Phosphoenolpyruvate -> 2-Dehydro-3-deoxy-D-arabino-heptonate 7-phosphate + Phosphate  (cytosol)
   Genes: WP_076704099.1

2. 3-dehydroquinate synthase, EC 4.2.3.4
   2-Dehydro-3-deoxy-D-arabino-heptonate 7-phosphate -> 3-Dehydroquinate + Phosphate  (cytosol)
   Genes: WP_076703072.1

3. 3-dehydroquinate dehydratase, irreversible, EC 4.2.1.10
   3-Dehydroquinate -> 3-Dehydroshikimate + H2O  (cytosol)
   Genes: WP_076701583.1

4. Shikimate dehydrogenase, EC 1.1.1.282
   3-Dehydroshikimate + H+ + Nicotinamide adenine dinucleotide phosphate - reduced <-> Nicotinamide adenine dinucleotide phosphate + Shikimate  (cytosol)
   Genes: WP_076704003.1 or WP_076705240.1 or WP_083956054.1

5. Shikimate kinase, EC 2.7.1.71
   ATP + Shikimate -> ADP + H+ + Shikimate 5-phosphate  (cytosol)
   Genes: WP_076703074.1

6. 3-phosphoshikimate 1-carboxyvinyltransferase, EC 2.5.1.19
   Phosphoenolpyruvate + Shikimate 5-phosphate <-> 5-O-(1-Carboxyvinyl)-3-phosphoshikimate + Phosphate  (cytosol)
   Genes: WP_076704233.1

7. Chorismate synthase, EC 4.2.3.5
   5-O-(1-Carboxyvinyl)-3-phosphoshikimate -> Chorismate + Phosphate  (cytosol)
   Genes: WP_076703075.1

8. Anthranilate synthase, EC 4.1.3.27
   Chorismate + L-Glutamine -> Anthranilate + L-Glutamate + H+ + Pyruvate  (cytosol)
   Genes: WP_083956152.1

9. Anthranilate phosphoribosyltransferase, EC 2.4.2.18
   Anthranilate + 5-Phospho-alpha-D-ribose 1-diphosphate -> Diphosphate + N-(5-Phospho-D-ribosyl)anthranilate  (cytosol)
   Genes: WP_083956052.1

10. Phosphoribosylanthranilate isomerase (irreversible), EC 5.3.1.24
   N-(5-Phospho-D-ribosyl)anthranilate -> 1-(2-Carboxyphenylamino)-1-deoxy-D-ribulose 5-phosphate  (cytosol)
   Genes: WP_076704244.1

11. Indole-3-glycerol-phosphate synthase, EC 4.1.1.48
   1-(2-Carboxyphenylamino)-1-deoxy-D-ribulose 5-phosphate + H+ -> C'-(3-Indolyl)-glycerol 3-phosphate + CO2 + H2O  (cytosol)
   Genes: WP_083956153.1

12. Tryptophan synthase (indoleglycerol phosphate), EC 4.2.1.20
   C'-(3-Indolyl)-glycerol 3-phosphate + L-Serine -> Glyceraldehyde 3-phosphate + H2O + L-Tryptophan  (cytosol)
   Genes: WP_076703958.1 and WP_083956154.1

13. Tryptophan synthase (indoleglycerol phosphate), EC 4.2.1.20
   C'-(3-Indolyl)-glycerol 3-phosphate -> Glyceraldehyde 3-phosphate + Indole  (cytosol)
   Genes: WP_076703958.1 and WP_083956154.1

14. Tryptophan synthase (indole), EC 4.2.1.20
   Indole + L-Serine -> H2O + L-Tryptophan  (cytosol)
   Genes: WP_076703958.1 and WP_083956154.1

15. Phenylalanine transaminase, EC 2.6.1.9
   2-Oxoglutarate + L-Phenylalanine <-> L-Glutamate + Phenylpyruvate  (cytosol)
   Genes: WP_076701918.1 or WP_076703985.1 or WP_076704284.1 or WP_083956474.1

16. Tyrosine transaminase, EC 2.6.1.1, 2.6.1.5, 2.6.1.57
   2-Oxoglutarate + L-Tyrosine <-> 3-(4-Hydroxyphenyl)pyruvate + L-Glutamate  (cytosol)
   Genes: WP_076703985.1 or WP_076704284.1 or WP_083956474.1

17. Chorismate mutase, EC 5.4.99.5
   Chorismate -> Prephenate  (cytosol)
   Genes: WP_083955991.1

18. Prephenate dehydrogenase, EC 1.3.1.12
   Nicotinamide adenine dinucleotide + Prephenate -> 3-(4-Hydroxyphenyl)pyruvate + CO2 + Nicotinamide adenine dinucleotide - reduced  (cytosol)
   Genes: WP_076705127.1 or WP_083955991.1

19. Prephenate dehydratase, EC 4.2.1.91
   H+ + Prephenate -> CO2 + H2O + Phenylpyruvate  (cytosol)
   Genes: WP_083956057.1